Organism: Crenobacter luteus. Proteins placed by automatic annotation (unreviewed entries).

Sub-pathway: D-glycero-alpha-D-manno-heptose 7-phosphate and D-glycero-beta-D-manno-heptose 7-phosphate from sedoheptulose 7-phosphate
Step 1 of 1: D-sedoheptulose-7-phosphate isomerase (EC 5.3.1.28). Genes: gmhA (AVW16_08545, A0A165FKS6)
  2 D-sedoheptulose 7-phosphate = D-glycero-alpha-D-manno-heptose 7-phosphate + D-glycero-beta-D-manno-heptose 7-phosphate [RHEA:27489]

Pathway: D-glycero-D-manno-heptose 7-phosphate biosynthesis (carbohydrate biosynthesis) in Crenobacter luteus.
